A KEGG organism pathway
Organism: Paraflavitalea soli (Prokaryotes > Bacteria > Bacteroidota > Paraflavitalea)
Projected from a reference pathway through KEGG orthologs, so not all of it need apply to this organism.

Reaction sequence 1 (genes listed for only part of it):
1) L-Tyrosine <=> 3-(4-Hydroxyphenyl)pyruvate. L-Tyrosine + 2-Oxoglutarate <=> 3-(4-Hydroxyphenyl)pyruvate + L-Glutamate (R00734, EC 2.6.1.1, 2.6.1.9). Catalysed by aspartate aminotransferase: D3H65_05190, D3H65_24475, D3H65_16620; histidinol-phosphate aminotransferase: hisC (D3H65_31950), D3H65_12460, D3H65_31165.
2) 3-(4-Hydroxyphenyl)pyruvate => Homogentisate. 3-(4-Hydroxyphenyl)pyruvate + Oxygen <=> Homogentisate + CO2 (R02521, EC 1.13.11.27). Catalysed by 4-hydroxyphenylpyruvate dioxygenase: hppD (D3H65_12300).
3) Homogentisate => 4-Maleylacetoacetate. Homogentisate + Oxygen <=> 4-Maleylacetoacetate (R02519, EC 1.13.11.5). Catalysed by homogentisate 1,2-dioxygenase: D3H65_31210.
4) 4-Maleylacetoacetate => 4-Fumarylacetoacetate. Reaction R03181. No gene is listed for this step.
5) 4-Fumarylacetoacetate => Acetoacetate + Fumarate. Acetoacetate + Fumarate <=> 4-Fumarylacetoacetate + H2O (R01364, EC 3.7.1.2). Catalysed by fumarylacetoacetate (FAA) hydrolase: D3H65_21935.

Further reactions:
3,4-Dihydroxy-L-phenylalanine => Dopamine. 3,4-Dihydroxy-L-phenylalanine <=> Dopamine + CO2 (R02080, EC 4.1.1.28). Catalysed by aromatic-L-amino-acid/L-tryptophan decarboxylase: D3H65_24650.
L-Tyrosine => Tyramine. L-Tyrosine <=> Tyramine + CO2 (R00736, EC 4.1.1.28). Catalysed by aromatic-L-amino-acid/L-tryptophan decarboxylase: D3H65_24650.
Tyramine => 4-Hydroxyphenylacetaldehyde. Tyramine + H2O + Oxygen <=> 4-Hydroxyphenylacetaldehyde + Ammonia + Hydrogen peroxide (R02382, EC 1.4.3.4). Catalysed by monoamine oxidase: D3H65_12455.
Dopamine => 3,4-Dihydroxyphenylacetaldehyde. Dopamine + H2O + Oxygen <=> 3,4-Dihydroxyphenylacetaldehyde + Ammonia + Hydrogen peroxide (R04300, EC 1.4.3.4). Catalysed by monoamine oxidase: D3H65_12455.
3-Methoxytyramine => 3-Methoxy-4-hydroxyphenylacetaldehyde. 3-Methoxytyramine + H2O + Oxygen <=> 3-Methoxy-4-hydroxyphenylacetaldehyde + Hydrogen peroxide + Ammonia (R04890, EC 1.4.3.4). Catalysed by monoamine oxidase: D3H65_12455.
L-Noradrenaline => 3,4-Dihydroxymandelaldehyde. L-Noradrenaline + H2O + Oxygen <=> 3,4-Dihydroxymandelaldehyde + Ammonia + Hydrogen peroxide (R02532, EC 1.4.3.4). Catalysed by monoamine oxidase: D3H65_12455.
L-Normetanephrine => 3-Methoxy-4-hydroxyphenylglycolaldehyde. L-Normetanephrine + H2O + Oxygen <=> 3-Methoxy-4-hydroxyphenylglycolaldehyde + Ammonia + Hydrogen peroxide (R04893, EC 1.4.3.4). Catalysed by monoamine oxidase: D3H65_12455.
L-Adrenaline => 3,4-Dihydroxymandelaldehyde. L-Adrenaline + H2O + Oxygen <=> 3,4-Dihydroxymandelaldehyde + Methylamine + Hydrogen peroxide (R02919, EC 1.4.3.4). Catalysed by monoamine oxidase: D3H65_12455.
L-Metanephrine => 3-Methoxy-4-hydroxyphenylglycolaldehyde. L-Metanephrine + H2O + Oxygen <=> 3-Methoxy-4-hydroxyphenylglycolaldehyde + Hydrogen peroxide + Methylamine (R04894, EC 1.4.3.4). Catalysed by monoamine oxidase: D3H65_12455.
3,4-Dihydroxyphenylethyleneglycol <=> 3,4-Dihydroxymandelaldehyde. 3,4-Dihydroxyphenylethyleneglycol + NAD+ <=> 3,4-Dihydroxymandelaldehyde + NADH + H+ (R04880, EC 1.1.1.1). Catalysed by alcohol dehydrogenase, propanol-preferring: D3H65_08720.

The pathway described above: Tyrosine metabolism - Paraflavitalea soli
KEGG pathway pseg00350
Class: Metabolism > Amino acid metabolism
